EMBL GEMs Tepidanaerobacter syntrophicus JL: Cofactor and Prosthetic Group Biosynthesis
Organism: Tepidanaerobacter syntrophicus JL
97 reactions and 61 genes.
The model file names no subsystems; reactions are grouped by the subsystem or pathway that their identifiers have in BiGG, VMH, KEGG or MetaCyc, so a group may be only a fragment of its pathway.

1. 4-aminobenzoate synthase, EC 4.1.3.38
   4-amino-4-deoxychorismate → 4-Aminobenzoate + H+ + Pyruvate  (cytosol)
   Genes: WP_059033896.1

2. 1-deoxy-D-xylulose 5-phosphate synthase, EC 2.2.1.7
   Glyceraldehyde 3-phosphate + H+ + Pyruvate → CO2 + 1-deoxy-D-xylulose 5-phosphate  (cytosol)

3. 1-deoxy-D-xylulose reductoisomerase, EC 1.1.1.267
   1-deoxy-D-xylulose 5-phosphate + H+ + NADPH → 2-C-methyl-D-erythritol 4-phosphate + NADP+  (cytosol)

4. 2-C-methyl-D-erythritol 4-phosphate cytidylyltransferase, EC 2.7.7.60
   2-C-methyl-D-erythritol 4-phosphate + CTP + H+ → 4-(cytidine 5'-diphospho)-2-C-methyl-D-erythritol + Diphosphate  (cytosol)

5. 4-(cytidine 5'-diphospho)-2-C-methyl-D-erythritol kinase, EC 2.7.1.148
   4-(cytidine 5'-diphospho)-2-C-methyl-D-erythritol + ATP → 2-phospho-4-(cytidine 5'-diphospho)-2-C-methyl-D-erythritol + ADP + H+  (cytosol)
   Genes: WP_059032321.1

6. 2-C-methyl-D-erythritol 2,4-cyclodiphosphate synthase, EC 4.6.1.12
   2-phospho-4-(cytidine 5'-diphospho)-2-C-methyl-D-erythritol → 2-C-methyl-D-erythritol 2,4-cyclodiphosphate + CMP  (cytosol)

7. 2C-methyl-D-erythritol 2,4 cyclodiphosphate dehydratase
   2-C-methyl-D-erythritol 2,4-cyclodiphosphate + NADH → 1-hydroxy-2-methyl-2-(E)-butenyl 4-diphosphate + H2O + NAD+  (cytosol)
   Genes: WP_059031166.1 or WP_059034100.1

8. 1-hydroxy-2-methyl-2-(E)-butenyl 4-diphosphate reductase (dmpp), EC 1.17.1.2
   H+ + 1-hydroxy-2-methyl-2-(E)-butenyl 4-diphosphate + NADH → Dimethylallyl diphosphate + H2O + NAD+  (cytosol)
   Genes: WP_059033993.1

9. Dimethylallyltranstransferase, EC 2.5.1.1
   Dimethylallyl diphosphate + Isopentenyl diphosphate → Geranyl diphosphate + Diphosphate  (cytosol)
   Genes: WP_083497764.1

10. Geranyltranstransferase, EC 2.5.1.10
   Geranyl diphosphate + Isopentenyl diphosphate → Farnesyl diphosphate + Diphosphate  (cytosol)
   Genes: WP_083497764.1

11. Octaprenyl pyrophosphate synthase, EC 2.5.1.90
   Farnesyl diphosphate + 5 Isopentenyl diphosphate → All-trans-Octaprenyl diphosphate + 5 Diphosphate  (cytosol)

12. 1,4-dihydroxy-2-naphthoate octaprenyltransferase
   1,4-Dihydroxy-2-naphthoate + All-trans-Octaprenyl diphosphate → 2-Demethylmenaquinone 8 + CO2 + H+ + Diphosphate  (cytosol)

13. S-adenosylmethione:2-demethylmenaquinone methyltransferase
   2-Demethylmenaquinone 8 + S-Adenosyl-L-methionine → S-Adenosyl-L-homocysteine + H+ + Menaquinone 8  (cytosol)
   Genes: WP_059032824.1

14. Hydroxybenzoate octaprenyltransferase, EC 2.5.1.39
   4-Hydroxybenzoate + All-trans-Octaprenyl diphosphate → 3-Octaprenyl-4-hydroxybenzoate + Diphosphate  (cytosol)

15. Octaprenyl-hydroxybenzoate decarboxylase, EC 4.1.1.98
   3-Octaprenyl-4-hydroxybenzoate + H+ → 2-Octaprenylphenol + CO2  (cytosol)

16. 2-Octaprenylphenol hydroxylase
   2-Octaprenylphenol + 0.5 O2 → 2-Octaprenyl-6-hydroxyphenol  (cytosol)
   Genes: WP_059032488.1

17. Undecaprenyl diphosphate synthase, EC 2.5.1, 2.5.1.31, 2.5.1.
   Farnesyl diphosphate + 8 Isopentenyl diphosphate → 8 Diphosphate + Undecaprenyl diphosphate  (cytosol)
   Genes: WP_059034107.1

18. Isopentenyl-diphosphate D-isomerase, EC 5.3.3.2
   Isopentenyl diphosphate ⇌ Dimethylallyl diphosphate  (cytosol)
   Genes: WP_059034349.1

19. 1-hydroxy-2-methyl-2-(E)-butenyl 4-diphosphate reductase (ipdp), EC 1.17.1.2
   H+ + 1-hydroxy-2-methyl-2-(E)-butenyl 4-diphosphate + NADH → H2O + Isopentenyl diphosphate + NAD+  (cytosol)
   Genes: WP_059033993.1

20. Pyridoxine 5'-phosphate synthase
   1-deoxy-D-xylulose 5-phosphate + NAD+ + O-Phospho-4-hydroxy-L-threonine → CO2 + H+ + 2 H2O + NADH + Pyridoxine 5'-phosphate + Phosphate  (cytosol)

21. Pyridoxine 5'-phosphate oxidase, EC 1.4.3.5
   O2 + Pyridoxine 5'-phosphate → Hydrogen peroxide + Pyridoxal 5'-phosphate  (cytosol)
   Genes: WP_059032655.1

22. D-alanine transaminase
   D-Alanine + Pyridoxal 5'-phosphate → Pyridoxamine 5'-phosphate + Pyruvate  (cytosol)
   Genes: WP_059031078.1

23. Pyridoxamine 5'-phosphate oxidase, EC 1.4.3.5
   H2O + O2 + Pyridoxamine 5'-phosphate → Hydrogen peroxide + Ammonium + Pyridoxal 5'-phosphate  (cytosol)
   Genes: WP_059032655.1

24. Alanine transaminase
   L-Alanine + Pyridoxal 5'-phosphate → Pyridoxamine 5'-phosphate + Pyruvate  (cytosol)
   Genes: WP_059031078.1

25. Pyridoxal 5-phosphate phosphatase, EC 3.1.3.74
   H2O + Pyridoxal 5'-phosphate → Phosphate + Pyridoxal  (cytosol)
   Genes: WP_059031208.1 or WP_059032575.1

26. Pyridoxal kinase, EC 2.7.1.35
   ATP + Pyridoxal → ADP + H+ + Pyridoxal 5'-phosphate  (cytosol)

27. Pyridoxine 5-phosphate phosphatase, EC 3.1.3.74
   H2O + Pyridoxine 5'-phosphate → Phosphate + Pyridoxine  (cytosol)
   Genes: WP_059031208.1

28. Thiazole phosphate synthesis
   ATP + L-Cysteine + 1-deoxy-D-xylulose 5-phosphate + L-Tyrosine → 4-Methyl-5-(2-phosphoethyl)-thiazole + L-Alanine + AMP + CO2 + H+ + H2O + Diphosphate + 4-Hydroxy-benzyl alcohol  (cytosol)
   Genes: WP_059031265.1 or (WP_059033607.1 and WP_059033873.1)

29. Thiamine-phosphate diphosphorylase, EC 2.5.1.3
   2-Methyl-4-amino-5-hydroxymethylpyrimidine diphosphate + 4-Methyl-5-(2-phosphoethyl)-thiazole + H+ → Diphosphate + Thiamin monophosphate  (cytosol)
   Genes: WP_059032726.1 or WP_059032728.1

30. Thiamine-phosphate kinase, EC 2.7.4.16
   ATP + Thiamin monophosphate → ADP + Thiamine diphosphate  (cytosol)
   Genes: WP_059032859.1

31. Acidphosphatase, EC 3.1.3.2
   2 H2O + Thiamine diphosphate → H+ + 2 Phosphate + Thiamin  (cytosol)

32. Biotin synthase, EC 2.8.1.6
   Dethiobiotin + 2 Sulfur ⇌ Biotin + Hydrogen sulfide  (cytosol)
   Genes: WP_059031717.1

33. 3,4-Dihydroxy-2-butanone-4-phosphate synthase, EC 4.1.99.12
   D-Ribulose 5-phosphate → 3,4-dihydroxy-2-butanone 4-phosphate + Formate + H+  (cytosol)
   Genes: WP_083497735.1

34. Riboflavin synthase, EC 2.5.1.78
   4-(1-D-Ribitylamino)-5-aminouracil + 3,4-dihydroxy-2-butanone 4-phosphate → 6,7-Dimethyl-8-(1-D-ribityl)lumazine + 2 H2O + Phosphate  (cytosol)
   Genes: WP_013778900.1 or WP_059033506.1 or (WP_013778900.1 and WP_059033506.1)

35. Riboflavin synthase, EC 2.5.1.9
   2 6,7-Dimethyl-8-(1-D-ribityl)lumazine → 4-(1-D-Ribitylamino)-5-aminouracil + Riboflavin  (cytosol)
   Genes: WP_013778900.1 or (WP_013778900.1 and WP_059033506.1)

36. Riboflavin kinase, EC 2.7.1.26
   ATP + Riboflavin → ADP + FMN + H+  (cytosol)
   Genes: WP_059031266.1 or WP_059034357.1

37. FMN adenylyltransferase, EC 2.7.7.2
   ATP + FMN + H+ → FAD + Diphosphate  (cytosol)
   Genes: WP_059034357.1

38. FMN reductase, EC 1.5.1.42
   FMN + H+ + NADH → Reduced FMN + NAD+  (cytosol)
   Genes: WP_059033122.1

39. Dihydrofolate synthase, EC 6.3.2.17
   ATP + Dihydropteroate + L-Glutamate → ADP + 7,8-Dihydrofolate + H+ + Phosphate  (cytosol)
   Genes: WP_059032600.1 or WP_059033740.1

40. Dihydrofolate reductase, EC 1.5.1.3
   7,8-Dihydrofolate + H+ + NADPH ⇌ NADP+ + 5,6,7,8-Tetrahydrofolate  (cytosol)

41. Erythrose 4-phosphate dehydrogenase, EC 1.2.1.72
   D-Erythrose 4-phosphate + H2O + NAD+ ⇌ 4-Phospho-D-erythronate + 2 H+ + NADH  (cytosol)
   Genes: WP_059032540.1

42. Erythronate 4-phosphate (4per) dehydrogenase, EC 1.1.1.290
   4-Phospho-D-erythronate + NAD+ ⇌ H+ + NADH + 2-Oxo-3-hydroxy-4-phosphobutanoate  (cytosol)

43. O-Phospho-4-hydroxy-L-threonine:2-oxoglutarate aminotransferase, EC 2.6.1.52
   L-Glutamate + 2-Oxo-3-hydroxy-4-phosphobutanoate ⇌ 2-Oxoglutarate + O-Phospho-4-hydroxy-L-threonine  (cytosol)
   Genes: WP_059031839.1

44. 4-Hydroxy-L-threonine synthase, EC 4.2.3.1
   H2O + O-Phospho-4-hydroxy-L-threonine → 4-Hydroxy-L-threonine + Phosphate  (cytosol)
   Genes: WP_059034325.1

45. 4-Hydroxy-L-threonine kinase, EC 2.7.1
   4-Hydroxy-L-threonine + ATP → ADP + H+ + O-Phospho-4-hydroxy-L-threonine  (cytosol)

46. Glutathione oxidoreductase, EC 1.8.1.7
   Oxidized glutathione + H+ + NADPH ⇌ 2 Reduced glutathione + NADP+  (cytosol)

47. GTP cyclohydrolase I, EC 3.5.4.16
   GTP + H2O → 2-Amino-4-hydroxy-6-(erythro-1,2,3-trihydroxypropyl)dihydropteridine triphosphate + Formate + H+  (cytosol)
   Genes: WP_059033029.1

48. Dihydroneopterin triphosphate pyrophosphatase, EC 3.6.1.67
   2-Amino-4-hydroxy-6-(erythro-1,2,3-trihydroxypropyl)dihydropteridine triphosphate + H2O → Dihydroneopterin monophosphate + H+ + Diphosphate  (cytosol)
   Genes: WP_059032847.1

49. Dihydroneopterin monophosphate dephosphorylase, EC 3.6.1.-
   Dihydroneopterin monophosphate + H2O → Dihydroneopterin + Phosphate  (cytosol)
   Genes: WP_059032847.1

50. GTP cyclohydrolase II (25drapp), EC 3.5.4.25
   GTP + 3 H2O → 2,5-Diamino-6-(ribosylamino)-4-(3H)-pyrimidinone 5'-phosphate + Formate + 2 H+ + Diphosphate  (cytosol)
   Genes: WP_083497735.1

51. Diaminohydroxyphosphoribosylaminopryrimidine deaminase (25drapp), EC 3.5.4.26
   2,5-Diamino-6-(ribosylamino)-4-(3H)-pyrimidinone 5'-phosphate + H+ + H2O → 5-Amino-6-(5'-phosphoribosylamino)uracil + Ammonium  (cytosol)
   Genes: WP_059033504.1

52. 5-amino-6-(5-phosphoribosylamino)uracil reductase, EC 1.1.1.193
   5-Amino-6-(5'-phosphoribosylamino)uracil + H+ + NADPH → 5-Amino-6-(5'-phosphoribitylamino)uracil + NADP+  (cytosol)
   Genes: WP_059033504.1 or (WP_013778900.1 and WP_059033506.1)

53. Pyrimidine phosphatase, EC 3.1.3.-
   5-Amino-6-(5'-phosphoribitylamino)uracil + H2O → 4-(1-D-Ribitylamino)-5-aminouracil + Phosphate  (cytosol)
   Genes: WP_013778900.1 and WP_059033506.1

54. GTP diphosphokinase, EC 2.7.6.5
   ATP + GTP → AMP + Guanosine 3'-diphosphate 5'-triphosphate + H+  (cytosol)
   Genes: WP_059033865.1

55. Guanosine 3'-diphosphate 5'-triphosphate 3'-diphosphatase, EC 3.1.7.2
   Guanosine 3'-diphosphate 5'-triphosphate + H2O → GTP + Diphosphate  (cytosol)

56. Hydroxyethylthiazole kinase, EC 2.7.1.50
   4-Methyl-5-(2-hydroxyethyl)-thiazole + ATP → 4-Methyl-5-(2-phosphoethyl)-thiazole + ADP + H+  (cytosol)
   Genes: WP_059032727.1

57. Hydroxymethylpyrimidine kinase (ATP), EC 2.7.1.49
   4-Amino-5-hydroxymethyl-2-methylpyrimidine + ATP → 4-Amino-2-methyl-5-phosphomethylpyrimidine + ADP + H+  (cytosol)
   Genes: WP_059032728.1

58. Phosphomethylpyrimidine kinase, EC 2.7.4.7
   4-Amino-2-methyl-5-phosphomethylpyrimidine + ATP → 2-Methyl-4-amino-5-hydroxymethylpyrimidine diphosphate + ADP  (cytosol)
   Genes: WP_059032728.1

59. Isochorismate synthase, EC 5.4.4.2
   Chorismate ⇌ Isochorismate  (cytosol)

60. 3-methyl-2-oxobutanoate hydroxymethyltransferase, EC 2.1.2.11
   3-Methyl-2-oxobutanoate + H2O + 5,10-Methylenetetrahydrofolate → 2-Dehydropantoate + 5,6,7,8-Tetrahydrofolate  (cytosol)

61. 2-dehydropantoate 2-reductase, EC 1.1.1.169
   2-Dehydropantoate + H+ + NADPH → NADP+ + (R)-Pantoate  (cytosol)
   Genes: WP_059031512.1

62. Pantothenate synthase, EC 6.3.2.1
   Beta-Alanine + ATP + (R)-Pantoate → AMP + H+ + (R)-Pantothenate + Diphosphate  (cytosol)

63. Pantothenate kinase, EC 2.7.1.33
   ATP + (R)-Pantothenate → D-4'-Phosphopantothenate + ADP + H+  (cytosol)
   Genes: WP_059031042.1

64. Phosphopantothenate-cysteine ligase, EC 6.3.2.5
   D-4'-Phosphopantothenate + CTP + L-Cysteine → N-((R)-4-Phosphopantothenoyl)-L-cysteine + CMP + H+ + Diphosphate  (cytosol)
   Genes: WP_059033822.1

65. Phosphopantothenoylcysteine decarboxylase, EC 4.1.1.36
   N-((R)-4-Phosphopantothenoyl)-L-cysteine + H+ → CO2 + Pantetheine 4'-phosphate  (cytosol)
   Genes: WP_059033822.1

66. Pantetheine-phosphate adenylyltransferase, EC 2.7.7.3
   ATP + H+ + Pantetheine 4'-phosphate → Dephospho-CoA + Diphosphate  (cytosol)
   Genes: WP_059033847.1

67. Dephospho-CoA kinase, EC 2.7.1.24
   ATP + Dephospho-CoA → ADP + CoA + H+  (cytosol)
   Genes: WP_059033589.1

68. NAD diphosphatase, EC 3.6.1.9
   H2O + NAD+ → AMP + 2 H+ + NMN  (cytosol)
   Genes: WP_059031575.1

69. Nicotinamide-nucleotide amidase, EC 3.5.1.42
   H2O + NMN → Ammonium + Nicotinate D-ribonucleotide  (cytosol)

70. NAD kinase, EC 2.7.1.23
   ATP + NAD+ → ADP + H+ + NADP+  (cytosol)
   Genes: WP_059033940.1

71. NAD synthase (nh3), EC 6.3.1.5
   ATP + Deamino-NAD+ + Ammonium → AMP + H+ + NAD+ + Diphosphate  (cytosol)
   Genes: WP_059032495.1 or WP_059032625.1 or WP_059034275.1

72. Nicotinamidase, EC 3.5.1.19
   H2O + Nicotinamide → Nicotinate + Ammonium  (cytosol)
   Genes: WP_059033601.1

73. Octanoate non-lipoylated apo domain ligase
   ATP + H+ + Octanoate (n-C8:0) → AMP + Octanoate (protein bound) + Diphosphate  (cytosol)
   Genes: WP_059032437.1

74. Lipoate synthase
   [4Fe-4S] iron-sulfur cluster + 2 S-Adenosyl-L-methionine + H+ + NAD+ + Octanoate (protein bound) → [2Fe-2S] iron-sulfur cluster + 2 5'-Deoxyadenosine + 2 Fe2+ + Lipoate (protein bound) + 2 L-Methionine + NADH  (cytosol)

75. Biotin synthase
   [2Fe-2S] iron-sulfur cluster + S-Adenosyl-L-methionine + Dethiobiotin → [2Fe-1S] desulfurated iron-sulfur cluster + Biotin + 5'-Deoxyadenosine + H+ + L-Methionine  (cytosol)

76. ISC [2Fe-2S] regeneration
   [2Fe-1S] desulfurated iron-sulfur cluster + IscS with bound sulfur + IscU scaffold protein → 4 H+ + IscS sulfur acceptor protein + IscU with bound [2Fe-2S] cluster  (cytosol)
   Genes: (WP_059032761.1 and WP_059033605.1) or (WP_059032761.1 and WP_083497708.1)

77. ISC Cysteine desulfuration
   L-Cysteine + IscS sulfur acceptor protein → L-Alanine + IscS with bound sulfur  (cytosol)
   Genes: WP_059033605.1 or WP_083497708.1

78. ISC [2Fe-2S] Synthesis II
   FADH2 + 2 Fe2+ + 2 IscS with bound sulfur + IscU with bound [2Fe-2S] cluster → FAD + 6 H+ + 2 IscS sulfur acceptor protein + IscU with two bound [2Fe-2S] clusters  (cytosol)
   Genes: WP_059032761.1 and WP_083497708.1

79. ISC [4Fe-4S] Reduction
   FADH2 + 2 H+ + IscU with two bound [2Fe-2S] clusters → FAD + IscU with bound [4Fe-4S] cluster  (cytosol)
   Genes: WP_059032761.1 or (WP_059032761.1 and WP_083497708.1)

80. ISC [4Fe-4S] Transfer
   4 H+ + IscU with bound [4Fe-4S] cluster → [4Fe-4S] iron-sulfur cluster + IscU scaffold protein  (cytosol)
   Genes: WP_059032761.1 and WP_083497708.1

81. ISC [2Fe-2S] Transfer
   4 H+ + IscU with bound [2Fe-2S] cluster → [2Fe-2S] iron-sulfur cluster + IscU scaffold protein  (cytosol)
   Genes: WP_059032761.1 and WP_083497708.1

82. 5'-deoxyadenosine nuclosidase
   5'-Deoxyadenosine + H2O → 5'-deoxyribose + Adenine  (cytosol)

83. Ferrochelatase, EC 4.99.1.1
   Fe2+ + Protoporphyrin → 2 H+ + Protoheme  (cytosol)

84. Sirohydrochlorin ferrochelatase, EC 4.99.1.4
   Fe2+ + Sirohydrochlorin → 3 H+ + Siroheme  (cytosol)
   Genes: WP_059032707.1

85. Protoporphyrinogen oxidase (aerobic), EC 1.3.3.4
   1.5 O2 + Protoporphyrinogen IX → 3 H2O + Protoporphyrin  (cytosol)
   Genes: WP_059031069.1

86. O-succinylbenzoate-CoA synthase, EC 4.2.1.113
   2-Succinyl-6-hydroxy-2,4-cyclohexadiene-1-carboxylate → H2O + O-Succinylbenzoate  (cytosol)
   Genes: WP_059031467.1

87. O-succinylbenzoate-CoA ligase, EC 6.2.1.26
   ATP + CoA + O-Succinylbenzoate → AMP + Diphosphate + O-Succinylbenzoyl-CoA  (cytosol)

88. Naphthoate synthase, EC 4.1.3.36
   O-Succinylbenzoyl-CoA → CoA + 1,4-Dihydroxy-2-naphthoate  (cytosol)

89. Glutamate-1-semialdehyde aminotransferase, EC 5.4.3.8
   L-Glutamate 1-semialdehyde ⇌ 5-Amino-4-oxopentanoate  (cytosol)
   Genes: WP_059032706.1

90. Porphobilinogen synthase, EC 4.2.1.24
   2 5-Amino-4-oxopentanoate → H+ + 2 H2O + Porphobilinogen  (cytosol)
   Genes: WP_059032708.1

91. Hydroxymethylbilane synthase, EC 4.3.1.8
   H2O + 4 Porphobilinogen → Hydroxymethylbilane + 4 Ammonium  (cytosol)
   Genes: WP_059032710.1

92. Uroporphyrinogen-III synthase, EC 4.2.1.75
   Hydroxymethylbilane → H2O + Uroporphyrinogen III  (cytosol)
   Genes: WP_059032709.1

93. Uroporphyrinogen methyltransferase, EC 2.1.1.107
   2 S-Adenosyl-L-methionine + Uroporphyrinogen III → 2 S-Adenosyl-L-homocysteine + Dihydrosirohydrochlorin + H+  (cytosol)
   Genes: WP_059032707.1 or WP_059032709.1

94. Sirohydrochlorin dehydrogenase (NAD), EC 1.3.1.76
   Dihydrosirohydrochlorin + NAD+ → H+ + NADH + Sirohydrochlorin  (cytosol)
   Genes: WP_059032707.1

95. Uroporphyrinogen decarboxylase (uroporphyrinogen III), EC 4.1.1.37
   4 H+ + Uroporphyrinogen III → 4 CO2 + Coproporphyrinogen III  (cytosol)

96. Glutamyl-tRNA reductase, EC 1.2.1.70
   L-Glutamyl-tRNA(Glu) + H+ + NADPH → L-Glutamate 1-semialdehyde + NADP+ + TRNA (Glu)  (cytosol)
   Genes: WP_059032711.1

97. Glutamyl-tRNA synthetase, EC 6.1.1.24
   ATP + L-Glutamate + TRNA (Glu) → AMP + L-Glutamyl-tRNA(Glu) + Diphosphate  (cytosol)
   Genes: WP_059032492.1